phosphatidylethanolamine biosynthesis II in Dictyota dichotoma
Subsystem of 16bestgem Dictyota dichotoma MALE, a genome-scale metabolic model of Dictyota dichotoma. It holds 3 reactions and 6 genes.

1. ATP:ethanolamine O-phosphotransferase
   ethanolamine + ATP -> H+ + O-phosphoethanolamine + ADP  (cytosol)
   Genes: (D_dichotoma_M_contig1747_5016_1) or (D_dichotoma_M_contig574_16537_1) or (D_dichotoma_M_contig3460_11765_1)

2. CTP:ethanolamine-phosphate cytidylyltransferase
   H+ + O-phosphoethanolamine + CTP -> CDP-ethanolamine + diphosphate  (cytosol)
   Genes: D_dichotoma_M_contig290_10036_1

3. ethanolaminephosphotransferase
   a 1,2-diacyl-sn-glycerol + CDP-ethanolamine -> H+ + a phosphatidylethanolamine + CMP  (cytosol)
   Genes: (D_dichotoma_M_contig3279_11267_1) or (D_dichotoma_M_contig752_18365_1)

Genes: D_dichotoma_M_contig290_10036_1, D_dichotoma_M_contig1747_5016_1, D_dichotoma_M_contig574_16537_1, D_dichotoma_M_contig3460_11765_1, D_dichotoma_M_contig3279_11267_1, D_dichotoma_M_contig752_18365_1